Alanine and Aspartate Metabolism in Corynebacterium frankenforstense DSM 45800 ST18
Subsystem of EMBL GEMs Corynebacterium frankenforstense DSM 45800 ST18, a genome-scale metabolic model of Corynebacterium frankenforstense DSM 45800 ST18. It holds 7 reactions and 7 genes.
The model file names no subsystems; reactions are grouped by the subsystem or pathway that their identifiers have in BiGG, VMH, KEGG or MetaCyc, so a group may be only a fragment of its pathway.

reaction | equation | compartment | EC | gene rule | PMID
Alanine racemase | L-Alanine <-> D-Alanine | cytosol | 5.1.1.1 | WP_075663279.1 | -
L-alanine transaminase | 2-Oxoglutarate + L-Alanine <-> L-Glutamate + Pyruvate | cytosol | 2.6.1.2 | WP_075664318.1 | -
Aspartate transaminase | 2-Oxoglutarate + L-Aspartate <-> L-Glutamate + Oxaloacetate | cytosol | 2.6.1.1 | WP_075663612.1 or WP_075664631.1 | -
L-asparaginase | L-Asparagine + H2O -> L-Aspartate + Ammonium | periplasm | 3.5.1.38 | - | -
L-asparaginase | L-Asparagine + H2O -> L-Aspartate + Ammonium | cytosol | 3.5.1.38 | WP_075663428.1 | -
Asparagine synthase (glutamine-hydrolysing) | L-Aspartate + ATP + L-Glutamine + H2O -> AMP + L-Asparagine + L-Glutamate + H+ + Diphosphate | cytosol | 6.3.5.4 | WP_075664236.1 | -
L-aspartase | L-Aspartate -> Fumarate + Ammonium | cytosol | 4.3.1.1 | WP_075663822.1 | -